Lactucaxanthin biosynthesis

Organism: Citrus clementina
Source: Plant Reactome R-CCL-1119492; GO: xanthophyll biosynthetic process (GO:0016123)

Inferred computationally, by protein orthology, from the curated rice pathway; names of forms and residue numbers follow that pathway's proteins.

Parent pathway: Secondary metabolism

Steps in order:

Step 1: epsilon-ring hydroxylase
epsilon-carotene + O2 + hydrogen donor -> epsilon,epsilon-carotene-3-diol + H2O + hydrogen acceptor
Takes place in: cytosol
Catalyst: LOC18038036
Next: step 2

Step 2: epsilon-ring hydroxylase
epsilon,epsilon-carotene-3-diol + O2 + hydrogen donor -> lactucaxanthin + H2O + hydrogen acceptor
Takes place in: cytosol
Catalyst: LOC18038036

Genes (1): LOC18038036